Aromatic Compound degradation in Streptomyces scopuliridis RB72 NRRL B 24574
Subsystem of EMBL GEMs Streptomyces scopuliridis RB72 NRRL B 24574, a genome-scale metabolic model of Streptomyces scopuliridis RB72 NRRL B 24574. It holds 8 reactions and 7 genes.
The model file names no subsystems; reactions are grouped by the subsystem or pathway that their identifiers have in BiGG, VMH, KEGG or MetaCyc, so a group may be only a fragment of its pathway.

reaction | equation | compartment | EC | gene rule | PMID
BZALDH: Benzyl alcohol dehydrogenase | NAD+ + Benzyl alcohol ⇌ H+ + NADH + Benzaldehyde | cytosol | 1.1.1.90 | OG949_RS37305 [WP_030354798_1] | -
BZDH: Benzaldehyde dehydrogenase | H2O + NAD+ + Benzaldehyde → 2 H+ + NADH + Benzoate | cytosol | 1.2.1.29 | WP_037728906.1 | -
BCOALIG: Benzoate CoA ligase | ATP + CoA + 4 H+ + Benzoate → AMP + Diphosphate + Benzoyl-CoA | cytosol | 6.2.1.25 | WP_030350253.1 | -
SUCBZT1: Succinyl:benzoate CoA transferase | 4 H+ + Succinyl-CoA + Benzoate ⇌ Succinate + Benzoyl-CoA | cytosol | - | WP_030350168.1 | -
SUCBZT2: Succinyl:4-hydroxybenzoate CoA transferase | 4-Hydroxybenzoate + Succinyl-CoA ⇌ Succinate + 4 hydroxybenoyl CoA | cytosol | - | WP_030350168.1 | -
4HBZR: 4-hydroxybenzoylCoA reducatse | 6 H+ + 4 hydroxybenoyl CoA + Ferredoxin (reduced form 4:2) → H2O + Benzoyl-CoA + Ferredoxin (oxidized form 4:2) | cytosol | - | WP_030350429.1 and WP_030350431.1 and OG949_RS07715 [WP_030350638_1] | -
VNDH_2: VNDH 2 | H2O + NAD+ + 4-Hydroxybenzaldehyde → 4-Hydroxybenzoate + 2 H+ + NADH | cytosol | 1.2.1.64 | WP_037728906.1 | -
BCOALIG2: 4-hydroxybenzoate--coenzyme A ligase | 4-Hydroxybenzoate + ATP + CoA → AMP + Diphosphate + 4 hydroxybenoyl CoA | cytosol | 6.2.1.27 | WP_030350253.1 | -

Genes: WP_030350429.1, WP_030350431.1, OG949_RS07715, WP_030350253.1, OG949_RS37305, WP_037728906.1, WP_030350168.1